# Galactose metabolism - Mus pahari (shrew mouse)
KEGG pathway mpah00052
Organism: Mus pahari (shrew mouse) (Eukaryotes > Animals > Mammals > Rodents)
Derived from the reference map by orthology, which does not show that the pathway is active here.
Class: Metabolism > Carbohydrate metabolism

Galactose degradation, Leloir pathway, galactose => alpha-D-glucose-1P (module M00632, complete in this genome)
Step 1: D-Galactose <=> alpha-D-Galactose (R10619, EC 5.1.3.3). Catalysed by aldose 1-epimerase: Galm (110335921).
Step 2: alpha-D-Galactose => alpha-D-Galactose 1-phosphate. ATP + alpha-D-Galactose <=> ADP + alpha-D-Galactose 1-phosphate (R01092, EC 2.7.1.6). Catalysed by galactokinase: Galk1 (110332770).
Step 3: alpha-D-Galactose 1-phosphate + UDP-glucose <=> UDP-alpha-D-galactose + D-Glucose 1-phosphate. UDP-glucose + alpha-D-Galactose 1-phosphate <=> D-Glucose 1-phosphate + UDP-alpha-D-galactose (R00955, EC 2.7.7.12). Catalysed by UDPglucose--hexose-1-phosphate uridylyltransferase: Galt (110338647).
Step 4: UDP-alpha-D-galactose <=> UDP-glucose. UDP-glucose <=> UDP-alpha-D-galactose (R00291, EC 5.1.3.2). Catalysed by UDP-glucose 4-epimerase: Gale (110323344).

Further reactions
D-Galactose <=> Galactitol. D-Galactose + NADH + H+ <=> Galactitol + NAD+ (R01093, EC 1.1.1.21). Catalysed by aldehyde reductase: Akr1b1 (110315099), 110315313, 110315329, 110315340, 110330299.
D-Tagatose 6-phosphate <=> D-Tagatose 1,6-bisphosphate. D-Tagatose 6-phosphate + ATP <=> D-Tagatose 1,6-bisphosphate + ADP (R03236, EC 2.7.1.11). Catalysed by 6-phosphofructokinase 1: Pfkl (110327016), Pfkp (110334301), Pfkm (110334554).
D-Tagatose 6-phosphate <=> D-Tagatose 1,6-bisphosphate. CTP + D-Tagatose 6-phosphate <=> CDP + D-Tagatose 1,6-bisphosphate (R03237, EC 2.7.1.11). Catalysed by 6-phosphofructokinase 1: Pfkl, Pfkp, Pfkm.
D-Tagatose 6-phosphate <=> D-Tagatose 1,6-bisphosphate. UTP + D-Tagatose 6-phosphate <=> UDP + D-Tagatose 1,6-bisphosphate (R03238, EC 2.7.1.11). Catalysed by 6-phosphofructokinase 1: Pfkl, Pfkp, Pfkm.
D-Tagatose 6-phosphate <=> D-Tagatose 1,6-bisphosphate. ITP + D-Tagatose 6-phosphate <=> IDP + D-Tagatose 1,6-bisphosphate (R03239, EC 2.7.1.11). Catalysed by 6-phosphofructokinase 1: Pfkl, Pfkp, Pfkm.
D-Galactose <=> Galactitol. D-Galactose + NADPH + H+ <=> Galactitol + NADP+ (R01095, EC 1.1.1.21). Catalysed by aldehyde reductase: Akr1b1, 110315313, 110315329, 110315340, 110330299.
UDP-alpha-D-galactose => Lactose. UDP-alpha-D-galactose + D-Glucose <=> UDP + Lactose (R00503, EC 2.4.1.22). Catalysed by alpha-lactalbumin: Lalba (110335295); beta-1,4-galactosyltransferase 1: B4galt1 (110338771); beta-1,4-galactosyltransferase 2: B4galt2 (110322866).
Lactose => alpha-D-Glucose + D-Galactose. Lactose + H2O <=> alpha-D-Glucose + D-Galactose (R01678, EC 3.2.1.108, 3.2.1.23). Catalysed by lactase-phlorizin hydrolase: Lct (110322545); beta-galactosidase: Glb1 (110327367).
alpha-D-Glucose <=> alpha-D-Glucose 6-phosphate. ATP + alpha-D-Glucose <=> ADP + alpha-D-Glucose 6-phosphate (R01786, EC 2.7.1.1, 2.7.1.2). Catalysed by hexokinase: Hk3 (110334200), Hk1 (110326866), Hk2 (110314383), Hkdc1 (110326557); glucokinase: Gck (110330598).
alpha-D-Glucose 6-phosphate <=> alpha-D-Glucose. alpha-D-Glucose 6-phosphate + H2O <=> alpha-D-Glucose + Orthophosphate (R01788, EC 3.1.3.9). Catalysed by glucose-6-phosphatase: G6pc2 (110319257), G6pc3 (110332154), G6pc1 (110332429).
alpha-D-Galactosyl-(1->3)-1D-myo-inositol <=> D-Galactose + myo-Inositol. alpha-D-Galactosyl-(1->3)-1D-myo-inositol + H2O <=> myo-Inositol + D-Galactose (R01194, EC 3.2.1.22). Catalysed by alpha-galactosidase: Gla (110313589).
Raffinose => Sucrose. Raffinose + H2O <=> D-Galactose + Sucrose (R01103, EC 3.2.1.22). Catalysed by alpha-galactosidase: Gla.
Sucrose => D-Glucose + D-Fructose. Sucrose + H2O <=> D-Fructose + D-Glucose (R00801, EC 3.2.1.20). Catalysed by maltase-glucoamylase: Mgam (110316775), Mgam2 (110316776), 110315970; lysosomal alpha-glucosidase: Gaa (110331633); neutral alpha-glucosidase C: Ganc (110318291).
Melibiose => D-Galactose + D-Glucose. Melibiose + H2O <=> D-Galactose + D-Glucose (R01101, EC 3.2.1.22). Catalysed by alpha-galactosidase: Gla.
Stachyose => D-Galactose + Raffinose. Stachyose + H2O <=> Raffinose + D-Galactose (R03634, EC 3.2.1.22). Catalysed by alpha-galactosidase: Gla.
D-Gal alpha 1->6D-Gal alpha 1->6D-Glucose => Melibiose + D-Galactose. D-Gal alpha 1->6D-Gal alpha 1->6D-Glucose + H2O <=> D-Galactose + Melibiose (R05549, EC 3.2.1.22). Catalysed by alpha-galactosidase: Gla.
D-Glucose 1-phosphate <=> UDP-glucose. UTP + D-Glucose 1-phosphate <=> Diphosphate + UDP-glucose (R00289, EC 2.7.7.9). Catalysed by UTP--glucose-1-phosphate uridylyltransferase: Ugp2 (110330680).
D-Glucose 1-phosphate <=> alpha-D-Glucose 6-phosphate (R00959, EC 5.4.2.2). Catalysed by phosphoglucomutase: Pgm1 (110322932); phosphoglucomutase / phosphopentomutase: Pgm2 (110330516).
3-beta-D-Galactosyl-sn-glycerol <=> Glycerol + D-Galactose. 3-beta-D-Galactosyl-sn-glycerol + H2O <=> D-Galactose + Glycerol (R01104, EC 3.2.1.22). Catalysed by alpha-galactosidase: Gla.
Epimelibiose <=> D-Mannose + D-Galactose. Epimelibiose + H2O <=> D-Mannose + D-Galactose (R01329, EC 3.2.1.22). Catalysed by alpha-galactosidase: Gla.
Melibiitol <=> D-Sorbitol + D-Galactose. Melibiitol + H2O <=> D-Sorbitol + D-Galactose (R02926, EC 3.2.1.22). Catalysed by alpha-galactosidase: Gla.

Modules complete in this genome
Galactose degradation, Leloir pathway, galactose => alpha-D-glucose-1P (M00632)
UDP-Gal biosynthesis, Gal => UDP-Gal (M00554)
